AMP biosynthesis via salvage pathway in Persicirhabdus sediminis

Class: Purine metabolism. Proteins placed by automatic annotation (unreviewed entries).

Sub-pathway: AMP from ADP
Step 1 of 1: adenylate kinase (EC 2.7.4.3). Genes: adk (JIN82_06820, A0A8J7MCZ3)
  AMP + ATP = 2 ADP [RHEA:12973]

Sub-pathway: AMP from adenine
Step 1 of 1: adenine phosphoribosyltransferase (EC 2.4.2.7). Genes: apt (JIN82_07940, A0A8J7MCD9)
  AMP + diphosphate = 5-phospho-alpha-D-ribose 1-diphosphate + adenine [RHEA:16609]
